# Glycosphingolipid biosynthesis - globo and isoglobo series - Dermatophagoides pteronyssinus (European house dust mite)
KEGG pathway dpte00603
Organism: Dermatophagoides pteronyssinus (European house dust mite) (Eukaryotes > Animals > other Arthropods > Chelicerates)
The steps and any description are KEGG's general ones. This genome's genes are matched to them by orthology.
Class: Metabolism > Glycan biosynthesis and metabolism

## Reactions
Globoside => Globotriaosylceramide. H2O + Globoside <=> N-Acetyl-D-galactosamine + Globotriaosylceramide (R05963, EC 3.2.1.52). Catalysed by hexosaminidase: 113791150, 113793232, 113795429.
Forssman antigen => Globoside. H2O + Forssman antigen <=> N-Acetyl-D-galactosamine + Globoside (R05966, EC 3.2.1.49). Catalysed by alpha-N-acetylgalactosaminidase: 113795622.
